# Integrated stress response (ISR) signaling pathway - Hydrogenobaculum sp. Y04AAS1
KEGG pathway hya04156
Organism: Hydrogenobaculum sp. Y04AAS1 (Prokaryotes > Bacteria > Aquificota > Hydrogenobaculum)
The steps and any description are KEGG's general ones. This genome's genes are matched to them by orthology.
Class: Cellular Processes > Cell growth and death

[Genes]
  HY04AAS1_R0008: tRNA-Met [K14230]
  HY04AAS1_R0036: tRNA-Met [K14230]
  HY04AAS1_R0050: tRNA-Met [K14230]
  HY04AAS1_1403: chaperone protein DnaK [K04043]
  HY04AAS1_0860: chaperonin GroEL [K04077; EC 5.6.1.7]
